One subsystem of EMBL GEMs Fibrobacter succinogenes subsp succinogenes S85, a genome-scale metabolic model of Fibrobacter succinogenes subsp succinogenes S85: 7 reactions and 10 genes.
The model file names no subsystems; reactions are grouped by the subsystem or pathway that their identifiers have in BiGG, VMH, KEGG or MetaCyc, so a group may be only a fragment of its pathway.

1. Acetate kinase, EC 2.7.2.15
   Acetate + ATP ⇌ Acetyl phosphate + ADP  (cytosol)
   Genes: WP_014546184.1

2. Phosphotransacetylase, EC 2.3.1.8
   Acetyl-CoA + Phosphate ⇌ Acetyl phosphate + Coenzyme A  (cytosol)
   Genes: WP_014546031.1

3. Alcohol dehydrogenase (ethanol), EC 1.1.1.71
   Ethanol + Nicotinamide adenine dinucleotide ⇌ Acetaldehyde + H+ + Nicotinamide adenine dinucleotide - reduced  (cytosol)
   Genes: WP_015732504.1

4. Acetaldehyde dehydrogenase (acetylating), EC 1.2.1.10
   Acetaldehyde + Coenzyme A + Nicotinamide adenine dinucleotide ⇌ Acetyl-CoA + H+ + Nicotinamide adenine dinucleotide - reduced  (cytosol)
   Genes: WP_012820085.1 and WP_014546147.1

5. Oxaloacetate decarboxylase, EC 4.1.1.3
   H+ + Oxaloacetate → CO2 + Pyruvate  (cytosol)
   Genes: WP_014545597.1 and WP_014546278.1

6. Pyruvate formate lyase, EC 2.3.1.54
   Coenzyme A + Pyruvate → Acetyl-CoA + Formate  (cytosol)
   Genes: WP_014545782.1 or (WP_014545782.1 and WP_014545784.1)

7. Pyruvate synthase
   Coenzyme A + 2 Flavodoxin semi oxidized + Pyruvate → Acetyl-CoA + CO2 + 2 Flavodoxin reduced + H+  (cytosol)
   Genes: WP_014544989.1

Subsystem: Pyruvate metabolism